Reactions with no subsystem in Finegoldia magna BVS033A4
Subsystem of AGORA2 Finegoldia magna BVS033A4, a genome-scale metabolic model of Finegoldia magna BVS033A4, version 2.01. It holds 4 reactions and 1 gene.

1. ATP synthase (four protons for one ATP) (ATPS4), EC 3.6.3.14
   ADP [cytosol] + 4 H+ [extracellular space] + phosphate [cytosol] → ATP [cytosol] + H2O [cytosol] + 3 H+ [cytosol]
   MetaNetX MNXR81785

2. cytochrome-c oxidase (2 protons) (CYO1b), EC 1.9.3.1
   2 Ferrocytochrome C + 2 H+ + 0.5 O2 → 2 Ferricytochrome c + H2O  (cytosol)
   Genes: HMPREF9289_RS09655
   MetaNetX MNXR68605

3. cytochrome-c oxidase (H+/e- = 2) (CYOO3), EC 1.9.3.1
   2 Ferrocytochrome C [cytosol] + 6 H+ [cytosol] + 0.5 O2 [cytosol] → 2 Ferricytochrome c [cytosol] + H2O [cytosol] + 4 H+ [extracellular space]
   Genes: unknown genes and HMPREF9289_RS09655 and unknown gene
   MetaNetX MNXR80471

4. bio1
   0.0030965 10-Formyltetrahydrofolate + 0.0030965 2-Demethylmenaquinone 8 + 0.0030965 5-Methyltetrahydrofolate + 0.0030965 acyl carrier protein + 0.025011 Peptidoglycan polymer (n subunits) + 0.0030965 Adenosylcobalamin + 0.42793 L-alanine + 0.0030965 S-Adenosyl-L-methionine + 0.2467 L-arginine + 0.20083 L-asparagine + 0.20083 L-aspartate + 40.1102 ATP + 0.0030965 calcium(2+) + 0.0030965 Chloride + 0.010648 cardiolipin (tetraoctadecanoyl, n-C18:0) + 0.010648 cardiolipin (14-methyl-hexadecanoyl, anteiso-C17) + 0.010648 cardiolipin (15-methyl-hexadecanoyl, iso-C17) + 0.0030965 CoA + 0.0030965 Co2+ + 0.084104 CTP + 0.0030965 Cu2+ + 0.076147 L-cysteine + 0.021888 dATP + 0.010159 dCTP + 0.010159 dGTP + DNA replication + 0.021888 dTTP + 0.0030965 FAD + 0.0030965 Fe2+ + 0.0030965 Fe3+ + 0.21909 L-glutamine + 0.21909 L-glutamate + 0.50987 Glycine + 0.001806 glycerol teichoic acid (n=45), linked, unsubstituted + 0.001806 glycerol teichoic acid (n=45), linked, D-ala substituted + 0.001806 glycerol teichoic acid (n=45), linked, glucose substituted + 0.0030965 Reduced glutathione + 0.13541 GTP + 35.5403 H2O + 0.079264 L-histidine + 0.2418 L-isoleucine + 0.0030965 potassium + 0.37539 L-leucine + 0.28544 L-lysine + 0.1278 L-methionine + 0.0030965 magnesium + 0.0030965 Mn2+ + 0.0030965 Menaquinone 8 + 0.0030965 NAD+ + 0.0030965 NADP+ + 0.010648 phosphatidylethanolamine (dioctadecanoyl, n-C18:0) + 0.010648 Phosphatidylethanolamine (14-methyl-hexadecanoyl, anteiso-C17) + 0.010648 Phosphatidylethanolamine (15-methyl-hexadecanoyl, iso-C17) + 0.010648 Phosphatidylglycerol (dioctadecanoyl, n-C18:0) + 0.010648 Phosphatidylglycerol (14-methyl-hexadecanoyl, anteiso-C17) + 0.010648 Phosphatidylglycerol (15-methyl-hexadecanoyl, iso-C17) + 0.15452 L-phenylalanine + 0.0030965 Protoheme + 0.18435 L-proline + Protein biosynthesis + 0.0030965 Putrescine + 0.0030965 Pyridoxal 5-phosphate + 0.0030965 Ubiquinone-8 + 0.0030965 Riboflavin + RNA transcription + 0.17946 L-serine + 0.0030965 Siroheme + 0.0030965 sulfate + 0.0030965 Spermidine + 0.001885 minor teichoic acid (acetylgalactosamine glucose phosphate, n=30) + 0.0030965 5,6,7,8-Tetrahydrofolate + 0.0030965 Thiamine diphosphate + 0.21107 L-threonine + 0.047202 L-tryptophan + 0.12068 L-tyrosine + 0.025011 Undecaprenyl diphosphate + 0.090832 UTP + 0.35223 L-valine + 0.0030965 Zinc → 0.025011 Peptidoglycan polymer (n-1 subunits) + 40 ADP + 0.0030965 apoprotein + Produced biomass + 0.0030965 Cobinamide + 0.0030965 5,6-Dimethylbenzimidazole + 40 H+ + 39.9969 phosphate + 0.48461 Diphosphate  (cytosol)